Organism: Hordeum vulgare
Source: MapMan bin assignment (PLAZA 5.0)

Genes assigned to this bin (1):
- Horvu_MOREX_4H01G253600

MapMan bin: Vesicle trafficking > post-Golgi trafficking > clathrin coated vesicle (CCV) machinery > AP-2 cargo adaptor complex > large subunit beta (AP1/2B)
Identifier: 22.3.1.3.2
Parent bin: Vesicle trafficking > post-Golgi trafficking > clathrin coated vesicle (CCV) machinery > AP-2 cargo adaptor complex
